A KEGG organism pathway
Organism: Brucella inopinata (Prokaryotes > Bacteria > Alphaproteobacteria > Brucella)
Derived from the reference map by orthology, which does not show that the pathway is active here.

Reactions
- 2-Oxo-2,3-dihydrofuran-5-acetate => 3-Oxoadipate. 2-Oxo-2,3-dihydrofuran-5-acetate + H2O <=> 3-Oxoadipate (R02991, EC 3.1.1.24). Catalysed by 3-oxoadipate enol-lactonase: BR141012304_20376.
- Cyclohexane-1-carboxylate => trans-4-Hydroxycyclohexanecarboxylate. Cyclohexane-1-carboxylate + 2 Reduced ferredoxin + Oxygen + 2 H+ <=> trans-4-Hydroxycyclohexanecarboxylate + 2 Oxidized ferredoxin + H2O (R13327, EC 1.14.15.40). Catalysed by 3-phenylpropionate/trans-cinnamate dioxygenase ferredoxin reductase component: BR141012304_20541; ferredoxin, 2Fe-2S: BR141012304_11630.
- Catechol => 2-Hydroxymuconate semialdehyde. Catechol + Oxygen <=> 2-Hydroxymuconate semialdehyde (R00816, EC 1.13.11.2). Catalysed by catechol 2,3-dioxygenase: BR141012304_11810.
- 3-Oxoadipate => 3-Oxoadipyl-CoA. Succinyl-CoA + 3-Oxoadipate <=> Succinate + 3-Oxoadipyl-CoA (R02990, EC 2.8.3.6). Catalysed by 3-oxoadipate CoA-transferase, alpha subunit: pcaI (BR141012304_20381); 3-oxoadipate CoA-transferase, beta subunit: pcaJ (BR141012304_20382).
- 3-Oxoadipyl-CoA => Succinyl-CoA + Acetyl-CoA. Succinyl-CoA + Acetyl-CoA <=> CoA + 3-Oxoadipyl-CoA (R00829, EC 2.3.1.174). Catalysed by 3-oxoadipyl-CoA thiolase: BR141012304_20383.
- 3,4-Dihydroxybenzoate => 3-Carboxy-cis,cis-muconate. 3,4-Dihydroxybenzoate + Oxygen <=> 3-Carboxy-cis,cis-muconate (R01631, EC 1.13.11.3). Catalysed by protocatechuate 3,4-dioxygenase, alpha subunit: BR141012304_20373; protocatechuate 3,4-dioxygenase, beta subunit: BR141012304_20374.
- 3-Carboxy-cis,cis-muconate => 2-Carboxy-2,5-dihydro-5-oxofuran-2-acetate. 2-Carboxy-2,5-dihydro-5-oxofuran-2-acetate <=> 3-Carboxy-cis,cis-muconate (R03307, EC 5.5.1.2). Catalysed by 3-carboxy-cis,cis-muconate cycloisomerase: BR141012304_20372.
- 2-Carboxy-2,5-dihydro-5-oxofuran-2-acetate <=> 2-Oxo-2,3-dihydrofuran-5-acetate. 2-Carboxy-2,5-dihydro-5-oxofuran-2-acetate <=> 2-Oxo-2,3-dihydrofuran-5-acetate + CO2 (R03470, EC 4.1.1.44). Catalysed by 4-carboxymuconolactone decarboxylase: pcaC (BR141012304_20375).
- 4-Hydroxybenzoate <=> 3,4-Dihydroxybenzoate. 4-Hydroxybenzoate + Oxygen + NADPH + H+ <=> 3,4-Dihydroxybenzoate + NADP+ + H2O (R01298, EC 1.14.13.2). Catalysed by p-hydroxybenzoate 3-monooxygenase: pobA (BR141012304_20378).
- 3-Hydroxypimeloyl-CoA => 3-Oxopimeloyl-CoA. 3-Hydroxypimeloyl-CoA + NAD+ <=> 3-Oxopimeloyl-CoA + NADH + H+ (R05305, EC 1.1.1.35). Catalysed by 3-hydroxyacyl-CoA dehydrogenase / enoyl-CoA hydratase / 3-hydroxybutyryl-CoA epimerase: BR141012304_20600.
- Glutaryl-CoA => Crotonoyl-CoA. Glutaryl-CoA + Electron-transferring flavoprotein <=> Crotonoyl-CoA + Reduced electron-transferring flavoprotein + CO2 (R02488, EC 1.3.8.6). Catalysed by glutaryl-CoA dehydrogenase: BR141012304_11687.
- Crotonoyl-CoA => (S)-3-Hydroxybutanoyl-CoA. (S)-3-Hydroxybutanoyl-CoA <=> Crotonoyl-CoA + H2O (R03026, EC 4.2.1.17). Catalysed by enoyl-CoA hydratase: BR141012304_10560, BR141012304_20730; 3-hydroxyacyl-CoA dehydrogenase / enoyl-CoA hydratase / 3-hydroxybutyryl-CoA epimerase: BR141012304_20600.
- (S)-3-Hydroxybutanoyl-CoA => Acetoacetyl-CoA. (S)-3-Hydroxybutanoyl-CoA + NADP+ <=> Acetoacetyl-CoA + NADPH + H+ (R01976, EC 1.1.1.157). Catalysed by 3-hydroxybutyryl-CoA dehydrogenase: BR141012304_10748, BR141012304_20729.
- Acetoacetyl-CoA => Acetyl-CoA. 2 Acetyl-CoA <=> CoA + Acetoacetyl-CoA (R00238, EC 2.3.1.9). Catalysed by acetyl-CoA C-acetyltransferase: BR141012304_10938, BR141012304_20284, BR141012304_20601.
- 3-Sulfocatechol => 2-Hydroxymuconate. 3-Sulfocatechol + Oxygen + H2O <=> 2-Hydroxymuconate + Sulfite (R07795, EC 1.13.11.2). Catalysed by catechol 2,3-dioxygenase: BR141012304_11810.

This pathway is Benzoate degradation - Brucella inopinata.
KEGG pathway bio00362
Class: Metabolism > Xenobiotics biodegradation and metabolism
